D-alanine biosynthesis in Dethiosulfatibacter aminovorans DSM 17477

Class: Amino-acid biosynthesis. Proteins placed by automatic annotation (unreviewed entries).

Sub-pathway: D-alanine from L-alanine
Step 1 of 1: alanine racemase (EC 5.1.1.1). Genes: SAMN02745751_01241 (A0A1M6ELS5), SAMN02745751_01408 (A0A1M6FA28)
  L-alanine = D-alanine [RHEA:20249]
